Organism: Cucumis melo
Source: MuskmelonCyc enzyme list, placed on PMN pathways by enzyme name (computationally predicted pathway/genome database)

Reaction steps:
1. ATP + L-aspartate + L-glutamine + H2O => AMP + diphosphate + L-asparagine + L-glutamate + H+ (EC 6.3.5.4)
   enzyme: L-aspartate:L-glutamine amido-ligase (AMP-forming), encoded by MELO3C007757.2, MELO3C012156.2, MELO3C026828.2, MELO3C011485.2

Genes (4): MELO3C007757.2, MELO3C012156.2, MELO3C026828.2, MELO3C011485.2

The pathway described above is: L-asparagine biosynthesis I

Identifier: ASPARAGINE-BIOSYNTHESIS
Pathway class: L-asparagine Biosynthesis
Part of: superpathway of L-asparagine biosynthesis
Linked pathways: L-aspartate -> L-aspartate biosynthesis
Evidence in the reference record: experimental

Summary (from the reference record of this pathway):
In addition to be a building block for protein synthesis, asparagine, along with glutamate, glutamine, and aspartate are used to transport nitrogen through out the plant, and they represent 70% total free amino acids in Arabidopsis. Nitrogen is first assimilated from the soil into glutamine and glutamate via glutamine synthetase and glutamate synthase, and later into aspartate and asparagine via aspartate aminotransferase and asparagine synthetase. There are six genes in Arabidopsis that encode aspartate aminotransferase, two for the cytosolic isoform (ASP2 and ASP4), two (ASP5 and AtAAT) for the chloroplast, one (ASP1) for mitochondrial, and one (ASP3) for peroxisomal. ASP2 encodes the major cytosolic isoform. It is responsible for synthesizing the bulk of aspartate in the light, which supplies the precursor for asparagine synthesis in the dark[PMID 12068109]. The chloroplast, mitochondrial and peroxisomal isoforms, along with malate dehydrogenase, are predicted to be involved in shuttling reducing powers (NADH) between subcellular compartments via the malate-aspartate shuttle[PMID 16623902]. There are three genes in Arabidopsis encoding asparagine synthetase. ASN1 and ASN2 are the predominantly expressed genes, and they are mainly detected in the shoots. ASN1 is indicated to be involved in asparagine synthesis in the dark, for nitrogen storage and transport. ASN2 is predicted to be involved in asparagine synthesis in the light, for protein biosynthesis, or for ammonia detoxification under ammonia rich conditions[PMID 9881155].
